One subsystem of 2787628.3 (emmamglass/ProbioticsAndWomensHealth), a genome-scale metabolic model of Treponema peruense: 6 reactions and 9 genes.
The model file names no subsystems; reactions are grouped by the subsystem or pathway that their identifiers have in BiGG, VMH, KEGG or MetaCyc, so a group may be only a fragment of its pathway.
The model names genes by KEGG entries, such as tsu:Tresu_1054. These are probably homologs, not this organism's own genes.

reaction | equation | compartment | EC | gene rule | PMID
Fructose-Bisphosphate Aldolase, Putative | Glyceraldehyde3-phosphate + Glycerone-phosphate ⇌ D-fructose-1,6-bisphosphate | cytosol | 4.1.2.13 | tsu:Tresu_1054 | -
Phosphofructokinase | ATP + D-fructose-6-phosphate ⇌ ADP + H+ + D-fructose-1,6-bisphosphate | cytosol | 2.7.1.11 | bpro:PMF13cell1_00721 or tbe:Trebr_2519 or tsu:Tresu_2204 | -
Coenzyme B:coenzyme M:methanophenazine oxidoreductase | CoM-S-S-CoB + Dihydromethanophenazine ⇌ HTP + Methanophenazine + CoM | cytosol | 1.8.98.1 | loki:Lokiarch_19710 | -
Hydrogen:Coenzyme F420 Oxidoreductase | Coenzyme F420 + H+ + H2 ⇌ Reduced coenzyme F420 | cytosol | 1.12.98.1 | ffo:FFONT_0644 | -
Formate dehydrogenase (NADP+) | Formate + NADP → NADPH + CO2 | cytosol | 1.17.1.10, 1.2.1.43 | dgi:Desgi_0792 or dax:FDQ92_14660 | -
5,10-methylenetetrahydromethanopterin:glycine hydroxymethyltransferase | H4MPT + L-Serine ⇌ 5,10-Methylenetetrahydromethanopterin + H2O + Glycine | cytosol | 2.1.2.-, 2.1.2.1 | tsu:Tresu_1775 | -

Subsystem: Methane metabolism